Methylamine degradation in Sphingomonas alpina

Class: One-carbon metabolism. Proteins placed by automatic annotation (unreviewed entries).

Other members. Genes: H3Z74_16815 (A0A7H0LQX3)
